KDO(2)-lipid A biosynthesis in Acidovorax kalamii

Class: Glycolipid biosynthesis. Proteins placed by automatic annotation (unreviewed entries).

Other members. Genes: acpP (CBY09_00905, A0A235ESU9)
